DTTP biosynthesis in Paracoccus alcaliphilus

Class: Pyrimidine metabolism. Proteins placed by automatic annotation (unreviewed entries).

Member: thymidylate synthase (FAD) (EC 2.1.1.148). Genes: thyX (SAMN04489859_10158, A0A1H8J0F7)
  dUMP + (6R)-5,10-methylene-5,6,7,8-tetrahydrofolate + NADPH + H(+) = dTMP + (6S)-5,6,7,8-tetrahydrofolate + NADP(+) [RHEA:29043]
